One subsystem of EMBL GEMs Bacillus solani FJAT 18043, a genome-scale metabolic model of Bacillus solani FJAT 18043: 4 reactions and 5 genes.
The model file names no subsystems; reactions are grouped by the subsystem or pathway that their identifiers have in BiGG, VMH, KEGG or MetaCyc, so a group may be only a fragment of its pathway.

1. R R  butanediol dehydrogenase, EC 1.1.1.4
   NAD+ + R R 2 3 Butanediol <=> H+ + NADH + R Acetoin  (cytosol)
   Genes: WP_053478005.1

2. Butyrate kinase, EC 2.7.2.7
   ATP + Butyrate (n-C4:0) => ADP + Butanoyl phosphate  (cytosol)
   Genes: WP_053476941.1

3. Phosphate butyryltransferase, EC 2.3.1.19
   Butanoyl-CoA + Phosphate <=> CoA + Butanoyl phosphate  (cytosol)
   Genes: WP_053476943.1 or WP_053478497.1

4. HCO3 equilibration reaction, EC 4.2.1.1
   CO2 + H2O <=> H+ + Bicarbonate  (cytosol)
   Genes: WP_053477423.1 (can also be spontaneous)

Genes: WP_053478005.1, WP_053476941.1, WP_053477423.1, WP_053476943.1, WP_053478497.1

Subsystem: Butanoate metabolism